# Autophagy - animal - Dermacentor albipictus (winter tick)
KEGG pathway dalb04140
Organism: Dermacentor albipictus (winter tick) (Eukaryotes > Animals > other Arthropods > Chelicerates)
The steps and any description are KEGG's general ones. This genome's genes are matched to them by orthology.
Class: Cellular Processes > Transport and catabolism

## Interactions and regulation (reference wiring, genes placed by orthology)
* 139051923 [INS]/139051924 [INS] indirectly activates Ras85D/135901768 [MRAS].
* Ras85D/135901768 [MRAS] indirectly activates 139048921 [PDPK1].
* 139048921 [PDPK1] activates 135917912 [AKT] by phosphorylation.
* 135917912 [AKT] inhibits the complex of gig + Tsc1 by phosphorylation.
* The complex of gig + Tsc1 inhibits Rheb.
* Rheb activates the complex of raptor + mTor + Lst8.
* The complex of raptor + mTor + Lst8 activates Tap42 and 139055916 [RPS6KB].
* The complex of raptor + mTor + Lst8 inhibits Atg1 and Atg13 by phosphorylation.
* Tap42 activates mts.
* mts inhibits Atg1 by dephosphorylation.
* Atg1 activates Atg2 and Atg13 by phosphorylation.
* Atg1 binds Atg101.
* Atg13 activates Atg9.
* Atg13 binds Atg101.
* Atg2 binds Atg18a/135898202 [WDR45]/135921890 [WDR45].
* Pi3K92E/Pi3K21B/139056184 [PIK3CA_B_D] activates Phosphatidylinositol-3,4,5-trisphosphate by phosphorylation.
* Phosphatidylinositol-3,4,5-trisphosphate activates 139048921 [PDPK1].
* 135901077 [PTEN] inhibits Phosphatidylinositol-3,4,5-trisphosphate by dephosphorylation.
* Dsor1 activates rl by phosphorylation.
* rl activates the complex of gig + Tsc1 by phosphorylation.
* raptor binds mTor.
* 139049583 [C9ORF72] activates Rab8.
* Rab8 binds GDP.
* Rab8 binds GTP.
* Rab8 activates 135907500 [SQSTM1]/139060245 [SQSTM1].
* Rab1/135906786 [RAB1A]/135906830 [RAB1A] activates 139049583 [C9ORF72].
* 139049583 [C9ORF72] binds Atg1 and Atg13.
* 139047730 [HIF1A] indirectly activates BNIP3.
* BNIP3 inhibits Rheb.
* The complex of RagA-B + RagC-D activates the complex of raptor + mTor + Lst8.
* Lst8 binds mTor.
* Spt20 activates Atg9.
* 1-Phosphatidyl-1D-myo-inositol 3-phosphate activates Atg18a/135898202 [WDR45]/135921890 [WDR45].

## Genes
* 139051923: bombyxin F-1-like [K04526]
* 139051924: bombyxin B-1 homolog [K04526]
* Pi3K92E (135920424): (RefSeq) phosphatidylinositol 4,5-bisphosphate 3-kinase catalytic subunit beta isoform [K00922; EC 2.7.1.153]
* 139056184: phosphatidylinositol 4,5-bisphosphate 3-kinase catalytic subunit alpha isoform-like [K00922; EC 2.7.1.153]
* Pi3K21B (135909209): (RefSeq) phosphatidylinositol 3-kinase regulatory subunit alpha [K02649]
* 139048921: 3-phosphoinositide-dependent protein kinase 1-like isoform X1 [K06276; EC 2.7.11.1]
* 135917912: RAC-beta serine/threonine-protein kinase-like [K04456; EC 2.7.11.1]
* 135901077: phosphatidylinositol 3,4,5-trisphosphate 3-phosphatase and dual-specificity protein phosphatase PTEN-like isoform X1 [K01110; EC 3.1.3.16, 3.1.3.48, 3.1.3.67]
* Ras85D (135918851): (RefSeq) ras-like protein [K07827]
* 135901768: ras-related protein M-Ras-like [K07831]
* Dsor1 (135908316): (RefSeq) dual specificity mitogen-activated protein kinase kinase 1 [K04368; EC 2.7.12.2]
* rl (135912550): (RefSeq) mitogen-activated protein kinase 1 [K04371; EC 2.7.11.24]
* 139047730: hypoxia-inducible factor 1-alpha-like [K08268]
* gig (139057196): (RefSeq) tuberin isoform X1 [K07207]
* Tsc1 (135917576): (RefSeq) hamartin [K07206]
* BNIP3 (135896780): (RefSeq) BCL2/adenovirus E1B 19 kDa protein-interacting protein 3 [K15464]
* Rheb (135899986): (RefSeq) GTP-binding protein Rheb [K07208]
* raptor (135918952): (RefSeq) regulatory-associated protein of mTOR isoform X1 [K07204]
* mTor (135904561): (RefSeq) serine/threonine-protein kinase mTOR isoform X1 [K07203; EC 2.7.11.1]
* Lst8 (135914525): (RefSeq) target of rapamycin complex subunit lst8 [K08266]
* 139055916: ribosomal protein S6 kinase beta-2-like isoform X1 [K04688; EC 2.7.11.1]
* Tap42 (135900138): (RefSeq) immunoglobulin-binding protein 1 [K17606]
* mts (135918199): (RefSeq) serine/threonine-protein phosphatase 2A catalytic subunit beta isoform isoform X1 [K04382; EC 3.1.3.16]
* Atg1 (135896086): (RefSeq) serine/threonine-protein kinase unc-51 [K08269; EC 2.7.11.1]
* Atg13 (135898859): (RefSeq) autophagy-related protein 13 isoform X1 [K08331]
* Atg101 (135897496): (RefSeq) autophagy-related protein 101 [K19730]
* Atg2 (135921549): (RefSeq) autophagy-related protein 2 homolog [K17906]
* Atg18a (135898637): (RefSeq) WD repeat domain phosphoinositide-interacting protein 2 isoform X1 [K17908]
* 135898202: WD repeat domain phosphoinositide-interacting protein 4-like [K22991]
* 135921890: WD repeat domain phosphoinositide-interacting protein 3 isoform X2 [K22991]
* Atg9 (135908874): (RefSeq) autophagy-related protein 9A isoform X1 [K17907]
* Spt20 (135900645): (RefSeq) transcription factor SPT20 homolog [K21245]
* 139049583: uncharacterized protein [K23609]
* Rab8 (135899523): (RefSeq) ras-related protein Rab-8A isoform X1 [K07901]
* 135907500: sequestosome-1-like [K14381]
* 139060245: sequestosome-1-like isoform X1 [K14381]
* 135904974: serine/threonine-protein kinase TBK1-like [K05410; EC 2.7.11.10]
* Rab1 (135906783): (RefSeq) ras-related protein Rab-1A [K07874]
* 135906786: ras-related protein ORAB-1-like isoform X6 [K07874]
* 135906830: ras-related protein Rab-1A-like [K07874]
* RagA-B (135897018): (RefSeq) ras-related GTP-binding protein [K16185]
* RagC-D (135906857): (RefSeq) ras-related GTP-binding protein [K16186]
